AGORA2 Streptococcus equi subsp zooepidemicus ATCC 35246: Exchange/demand reaction
Organism: Streptococcus equi subsp zooepidemicus ATCC 35246
457 reactions and 113 genes.

reaction | equation | compartment | EC | gene rule | PMID
Demand for ATP, Cytosolic | ATP + H2O → ADP + H+ + phosphate | cytosol | - | - | -
DNA replication | → DNA replication | cytosol | - | SESEC_RS04425 and SESEC_RS05395 and SESEC_RS08370 and SESEC_RS04130 and (SESEC_RS01720 or SESEC_RS09060) and SESEC_RS05105 and unknown gene and SESEC_RS08640 and SESEC_RS07055 and SESEC_RS04175 and SESEC_RS04700 and SESEC_RS03255 and unknown gene and SESEC_RS03145 and SESEC_RS08530 and SESEC_RS08150 and SESEC_RS03020 and SESEC_RS00005 and SESEC_RS06030 and SESEC_RS06020 and SESEC_RS00010 and SESEC_RS04645 and SESEC_RS08535 | -
Protein biosynthesis | → Protein biosynthesis | cytosol | - | SESEC_RS00755 and SESEC_RS00430 and SESEC_RS04275 and SESEC_RS04540 and SESEC_RS01195 and SESEC_RS06855 and SESEC_RS00610 and SESEC_RS04545 and SESEC_RS07790 and SESEC_RS04415 and (SESEC_RS10310 or SESEC_RS10455 or SESEC_RS10520) and SESEC_RS04895 and SESEC_RS00420 and SESEC_RS10175 and SESEC_RS03215 and SESEC_RS02520 and SESEC_RS00920 and SESEC_RS09905 and SESEC_RS10045 and SESEC_RS01420 and SESEC_RS00450 and SESEC_RS01930 and SESEC_RS00405 and SESEC_RS01415 and SESEC_RS01715 and SESEC_RS08145 and SESEC_RS01935 and SESEC_RS09930 and SESEC_RS04285 and SESEC_RS00385 and SESEC_RS06245 and SESEC_RS05870 and SESEC_RS00400 and SESEC_RS03935 and SESEC_RS09335 and SESEC_RS02400 and SESEC_RS07680 and SESEC_RS00370 and SESEC_RS10285 and SESEC_RS00345 and SESEC_RS00335 and SESEC_RS09935 and SESEC_RS10060 and SESEC_RS00380 and SESEC_RS05950 and SESEC_RS09305 and SESEC_RS06250 and SESEC_RS00455 and SESEC_RS08925 and SESEC_RS00395 and SESEC_RS01305 and SESEC_RS01940 and SESEC_RS00365 and SESEC_RS00465 and SESEC_RS00340 and SESEC_RS00425 and SESEC_RS02405 and unknown gene and SESEC_RS00410 and SESEC_RS02070 and SESEC_RS02915 and SESEC_RS09365 and SESEC_RS00355 and SESEC_RS09300 and SESEC_RS09945 and SESEC_RS00360 and SESEC_RS04020 and SESEC_RS04055 and (SESEC_RS10280 or SESEC_RS01515) and SESEC_RS00390 and SESEC_RS00060 and SESEC_RS00350 and SESEC_RS01725 and SESEC_RS07160 and SESEC_RS00375 and SESEC_RS00415 and SESEC_RS05940 | -
RNA transcription | → RNA transcription | cytosol | - | SESEC_RS00460 and unknown gene and SESEC_RS02185 and SESEC_RS04430 and SESEC_RS00620 and SESEC_RS01220 and SESEC_RS00625 and (SESEC_RS07080 or SESEC_RS01555) and unknown gene and SESEC_RS07060 and SESEC_RS05750 and SESEC_RS05835 and SESEC_RS07085 | -
Boundary reactions, cytosol, leaves the system: 2-(Hydroxymethyl)phenol; 4-Hydroxy-benzyl alcohol; 5-deoxyribose; Hydroquinone; Sodium; L-homocysteine; teichuronic acid (GlcA + GalNac, 45 repeating unit).
Boundary reactions, cytosol, both ways: 4,5-dihydroxy-2,3-pentanedione; Produced biomass; Peptidoglycan polymer (n-1 subunits).
Boundary reactions, extracellular space, both ways: 1,2-Diacyl-sn-glycerol (dioctadecanoyl, n-C18:0); 1-hydroxy S-ibuprofen; 1-hydroxy S-ibuprofen-glucuronide; 1-OH-midazolam-glucuronide; 1-OH-midazolam; meso-2,6-Diaminoheptanedioate; 2-hydroxy-atorvastatin-acid / ortho-hydroxy-atorvastatin acid; 2-hydroxy-atorvastatin-acyl-glucuronide; 2-hydroxy-atorvastatin-lactone / ortho-hydroxy-atorvastatin lactone; 2-hydroxy-atorvastatin-lactone-glucuronide; 2-hydroxy-S-ibuprofen; 2-hydroxy S-ibuprofen-glucuronide; 2-Hydroxycarbamazepine; 2-Hydroxy Carbamazepine Glucuronide; 2-Hydroxymetronidazole; 2-Hydroxymetronidazole Glucuronide; 3-hydroxy S-ibuprofen; 3-hydroxy S-ibuprofen-glucuronide; 3-methoxy-acetaminophen; 3-Hydroxycarbamazepine; 3-Hydroxy Carbamazepine Glucuronide; 3-Hydroxydesloratadine; 3-Hydroxydesloratadine Glucuronide; 3-Hydroxy N-Desethylamiodarone (3-Hydroxy_MDEA) (M8); 3-Hydroxy N-Desethylamiodarone Glucuronide (3-Hydroxy_MDEA_Glc) (M15); 3-Hydroxymorphinan; 3-Hydroxymorphinan O-Glucuronide; 4-Dehydroxytempol; 4-Dehydroxytempol 1-O-Glucuronide; 4-OH-midazolam-glucuronide; 4-Hydroxydiclofenac; 4-Hydroxydiclofenac Glucuronide; 4-Hydroxybenzyl Ketoprofen; 4-Hydroxybenzyl Ketoprofen Glucuronide; 4-Hydroxy Levamisole (M1); 4-Hydroxy Levamisole Glucuronide; 4-Hydroxymethamphetamine; 4-Hydroxymethamphetamine Glucuronide; 4-Hydroxypropanolol; 4-Hydroxypropranolol Glucuronide; 4-Hydroxytriazolam; 4-Hydroxy Triazolam Glucuronide; 4-Hydroxyvoriconazole; 4-Hydroxyvoriconazole Glucuronide; 4-OH-midazolam; 5-Hydroxy-Sulfapyridine; 5-Hydroxy-Sulfapyridine-O-Glucuronide; 5-hydroxy-fluvastatin; 5-hydroxy-fluvastatin-glucuronide; 6-beta-OH-gliclazide; 6-beta-OH-gliclazide-glucuronide; 6-hydroxy-fluvastatin; 6-hydroxy-fluvastatin-glucuronide; 7-Aminoclonazepam; 7-beta-OH-gliclazide; 7-beta-OH-gliclazide-glucuronide; 7-hydroxy-Efavirenz; 7-hydroxy-Efavirenz Glucuronide; 8,14-Dihydroxyefavirenz; 8,14-Dihydroxyefavirenz Glucuronide; 8-hydroxy-Efavirenz; 8-hydroxy-Efavirenz Glucuronide; N-Hydroxylated Phenacetin; N-Hydroxylated Phenacetin Glucuronide; R-6-Hydroxywarfarin; R-6-Hydroxywarfarin Glucuronate; R-7-Hydroxywarfarin; R-7-Hydroxy Warfarin Glucuronate; R-8-Hydroxywarfarin; R-8-Hydroxywarfarin Glucuronate; S-4-Hydroxywarfarin; S-4-Hydroxywarfarin Glucuronate; S-6-Hydroxywarfarin; S-6-Hydroxywarfarin Glucuronate; Tyr-194 of apo-glycogenin protein (primer for glycogen synthesis); Acetate; Acetyl 4-Aminobenzoylglycine; Acetyl 4-Aminobenzoylglycine Glucuronide; Acetaldehyde; N-acetyl-D-glucosamine; acetaminophen/ paracetamol; Acetaminophen Glucuronide; Acetaminophen glucuronide; (R)-Acetoin; Adenosylcobalamin; L-alanine; L-alanyl-L-aspartate; L-alanyl-L-glutamine; L-alanyl-L-glutamate; L-alanylglycine; L-alanyl-L-histidine; L-alanyl-L-leucine; L-alanyl-L-threonine; 4-Hydroxyalprazolam; 4-Hydroxyalprazolam Glucuronide; Alpha-Hydroxyalprazolam; Alpha-Hydroxyalprazolam Glucuronide; Desmethylalfentanil (AM14); Desmethylalfentanil Glucuronide (AM14 Glucuronide); AM1c (cyclosporine); AM1c-glucuronide (cyclosporine); N-(4-Hydroxyphenyl)Propanamide (AM5); N-(4-Hydroxyphenyl)Propanamide Glucuronide (AM5 Glucuronide); Desmethylnoralfentanil (AM6); Desmethylnoralfentanil Glucuronide (AM6 Glucuronide); Amiodarone; Carboxylamiodarone (M12); Carboxylamiodarone Glucuronide (M19); Amiodarone Glucuronide (M16); 4-Aminobenzoylglycine; 4-Aminobenzoylglycine Glucuronide; Oxidation Product Of M3 M6; Amantadine M6 Glucuronide; 7-Amino Nitrozepam; L-arabinose; Arbutin; L-arginine; Arsenobetaine; atorvastatin-acid; atorvastatin-acyl-glucuronide / G2; atorvastatin-ether-glucuronide -G1; atorvastatin-lactone; atorvastatin-lactone-ether-glucuronide / G3; (R)-3-hydroxybutyrate; (Bis-(P-Hydroxyphenyl)-Pyridyl-2-Methane; Bis-(P-Hydroxy-Phenyl)-Pyridyl-2-Methane Glucuronide; BILR 355; BILR M10; BILR M12; BILR M14; BILR M15; BILR M16; BILR M7; Bosentan; Bosentan Glucuronide; Biotin; benzoate; Benzoic Acid Glucuronide; calcium(2+); S-carboxy ibuprofen; S-carboxy ibuprofen glucuronide; Carbamazepine; Carbamazepine Glucuronide; CD6168; CD6168 Glucuronide; cellobiose; L-cysteinylglycine; Chloramphenicol; Chloramphenicol 3-Glucuronide; Chloride.
Boundary reactions, extracellular space, both ways: Celecoxib; Carboxycelecoxib; Carboxycelecoxib Glucuronide; Celecoxib Glucuronide; Clopidogrel Carboxylic Acid; Clopidogrel Acyl-Beta-D-Glucuronide; Carbon dioxide; Co2+; cerivastatin-M1; cerivastatin-M23; crotonobetaine; Cu2+; cerivastatin-M1-glucuronide; cerivastatin-M23-glucuronide; L-cysteine; Clonazepam; Deaminated Amiodarone (M5); Deaminated Amiodarone Glucuronide (M14); Diclofenac; Diclofenac Acyl Glucuronide; Di-N-Desethylamiodarone (DDEA); Di-N-Desethylamiodarone Glucuronide Conjugate (DDEA_Glc); Desmethylastemizole; Desmethylastemozole Glucuronide; Gemcitabine; 2,2-Difluorodeoxyuridine; Digoxin; Digoxin 16-Glucuronide; Deleobuvir; Deleobuvir Glucuronide; 5-O-Desmethyl Donepezil; 6-O-Desmethyldonepezil; Donepezil Metabolite M11; Donepezil Metabolite M12; Donepezil Metabolite M13; Donepezil Metabolite M14; Donepezil Metabolite M9; Etravarine Dihydroxylated (M4, M5, M6); Etravarine Dihydroxylated Glucuronide; Dihydroxyvoriconazole; Dihydroxyvoriconazole Glucuronide; 2-deoxy-D-ribose; Dextrorphan; Dextrorphan O-Glucuronide; Efavirenz; Efavirenz Glucuronide; Eltrombopag; Eltrombopag Glucuronide (M2); Eltrombopag M3 (Glucuronide Conjugate); Eltrombopag M4 (Glucuronide Conjugate); Estradiol c; Estriol c; Estrone cytosol; Ethanol; Ezetimibe; Ezetimibe Glucuronide; Fe2+; Fe3+; Ferrichrome; Folate; Formate; D-Fructose; fluvastatin; fluvstatin-glucuronide; des-isopropyl-dihydro-fluvastatin-tetranor; des-isopropyl-dihydro-fluvastatin-tetranor-glucuronide; D-Galactose; galactitol; D-Glucosamine; gamma-butyrobetaine; glucuronide-conjugate of 3-methoxy-acetaminophen; D-glucose; D-glucuronate; L-glutamine; Galantamine; Galantamine Glucuronide; Glycyl-L-asparagine; Glycyl-L-aspartate; glycine betaine; Gly-Cys; Glycyl-L-glutamine; Glycyl-L-glutamate; glycogen, structure 2 (glycogenin-1,6-{7[1,4-Glc], 4[1,4-Glc]}); glycogen, structure 4 (glycogenin-1,6-{2[1,4-Glc], [1,4-Glc]}); glycogen, structure 5 (glycogenin-2[1,4-Glc]); Glycylleucine; Glycyl-L-methionine; Glycylphenylalanine; Glycylproline; Glycyl-L-tyrosine; Gemfibrozil; Gemfibrozil 1-O-Beta-Glucuronide; Gemfibrozil M1 (4-Ring Hydroxylated Metabolite); Gemfibrozil M2 (Benzyl Alcohol Metabolite); Gemfibrozil M3 (Benzoic Acid Metabolite); M3 Glucuronide; M2 Glucuronide; M1 Glucuronide; glucuronide-thiomethyl-acetaminophen conjugate; proton; Water; L-histidine; Hesperetin; Hesperetin 3,7-Diglucuronide; Hesperetin 3-O-Glucuronide (Aglycone Of Hesperidin); Hesperetin 3-O-Sulfate; Hesperetin 3-O-Glucuronide 7-Sulfate; Hesperetin 7-O-Glucuronide (Aglycone Of Hesperidin); Hesperetin 7-O-Sulfate; Hesperetin 7-O-Glucuronide 3-Sulfate; ibuprofen-S; ibuprofen acyl glucuronide; L-isoleucine; Indomethacin; Indomethacin Glucuronide; Indinavir; Indanyl Glucuronide M1; Isosorbide 5-Mononitrate; Isosorbide 5-Mononitrate 2-Beta-D-Glucuronide; potassium; Ketoprofen (2-(3-Benzoylphenyl)Propionic Acid); Ketoprofen Glucuronide; L-lactate; Lactulose; Lactose; L-leucine; Losartan-E3174/ losartan-M6; Losartan; Losartan-N1-glucuronide; Losartan-M4 (glucuronide derivative); Losartan-N2-glucuronide / Losartan-M7; L-lysine; Maltose; Maltohexaose; maltotriose; D-Mannose; Midazolam; Midazolam Glucuronide; Midazolam-Glucuronide; D-Methionine; L-methionine; L-methionyl-L-alanine; L-methionine-R-sulfoxide; L-Methionine Sulfoxide; magnesium; Misonidazole; Misonidazole Glucuronide; Mn2+; D-Mannitol; Menaquinone 7.
Boundary reactions, extracellular space, both ways: Morphine; Morphine 3-Glucuronide; Morphine 6-Glucuronide; Metronidazole; Metronidazole Beta-D-Glucuronide; Sodium; Nicotinate; Nitrosochloramphenicol; Ammonium; NMN; Nitrite; Nisoldipine (M5); Nisoldipine (M5) Glucuronide; Norverapamil; Norverapamil Glucuronide; Nitrazepam, Benzalin, Neozepam; O2; O-Desmethylepigalantamine; O-Desmethylepigalantamine Glucuronide; O-Desmethylgalantamine; O-Desmethylgalantamine Glucuronide; Etravarine Monohydroxylated (M1, M2, M3); Etravarine Monohydroxylated Glucuronide (M7); P-Hydroxyphenobarbital; Phenobarbital O-Glucuronide; Ornithine; L-phenylalanine; Protoheme; p-hydroxyphenylpropionic acid; 3-(3-Hydroxyphenyl)Propionate Glucuronide; Phenacetin Glucuronide; hydrogenphosphate; (R)-Pantothenate; L-proline; Probenecid; Probenecid Acyl Beta-D-Glucuronide; Prontosil; Prontosil Glucuronide; Propranolol; Propranolol Glucuronide; Paroxetine Mi; Paroxetine Mii; Paroxetine Mii Glucuronide; Paroxetine Mi Glucuronide; Putrescine; pitavastatin; pitavastatin-glucuronide; pullulan (n=1200 repeat units, alpha-1,4 and alph-1,6 bounds); pravastatin; pravastatin glucuronide; Pyridoxine; R406; Lactam N-Glucuronide Of R406; R529; Glucuronide R529; Regorafenib; Repaglinide; Repaglinide Acyl-Beta-D-Glucuronide; D-ribose; Riboflavin; SKF 104557 (N-Despropyl Ropinirole); SKF 104557 Carbamyl Glucuronide; SKF 96990; SKF 96990 Glucuronide; Hydroxy Ropinirole; SKF 89124 Glucuronide; rosuvastatin; rosuvastatin-glucuronide; Salicin; Sb-611855 (Intermediate Of M3); Sb_Y (Intermediate Of M4); D-glucitol; SCH 488128; SCH 57871; SCH 57871 Glucuronide; L-serine; Nw 1689 (N-Dealkylated Safinamide); Nw 1689 Acyl Glucuronide; Sulfathiazole; Sulfathiazole Glucuronide; Siroheme; simvastatin-acyl-glucuronide; 2-Sulfamoylacetylphenol; 2-Sulfamoylacetylphenol Glucuronide; simvastatin dihydroxy acid form; SN-38; SN38 glucuronide; sulfate; Spermidine; Sulfinpyrazone; Sulfinpyrazone Glucuronide; Sulfinpyrazone Sulfone; Sulfinpyrazone Sulfone Glucuronide; Sitagliptin; Sitagliptin M3 (Ether Glucuronide Conjugate Of A Hydroxylated Derivative); Sitagliptin M4 (N-Carbomyl Glucuronide Conjugate); starch, structure 1 (1,6-{7[1,4-Glc], 4[1,4-Glc]}); starch, structure 2 (1,6-{2[1,4-Glc], [1,4-Glc]}); Succinate; Sucrose; N-(2-Methyl-3-Chlorophenyl)-Anthranilic Acid; Troglitazone; Troglitazone Glucuronide; Thiamin; thiomethyl-sulphoxide-conjugate-acetaminophen; Tolfenamic Acid; Tolfenamic Acid 1A; Tolfenamic Acid 1B; Tolfenamic Acid 1X; Tolfenamic Acid 2; Tolfenamic Acid 2A; Tolfenamic Acid 3; Tolfenamic Acid 4; N-(2-Hydroxymethyl-3-Chlorophenyl)-Anthranilic Acid; N-(2-Hydroxymethyl-3-Chloro-4-Hydroxyphenyl)-Anthranilic Acid; N-(2-Formyl-3-Chlorophenyl) Anthranilic Acid; N-(2-Methyl-3- Chloro-4-Hydroxyphenyl)-Anthranilic Acid; Tolfenamic Acid M4A; N-(2-Methyl-3-Chloro-5-Hydroxyphenyl)-Anthranilic Acid; Tolfenamic Acid M5A; Tolfenamic Acid M5B; N-(2-Carboxy-3-Chlorophenyl)-Anthranilic Acid; N-(2-Methyl-3-Chloro-4-Metoxyphenyl)-Anthranilic Acid; Telmisartan; Telmisartan Glucuronide; thiomethyl-conjugate-acetaminophen; Tolcapone; Tolcapone N-Acetyl Amino Metabolite; Tolcapone N-Acetyl Amino Glucuronide; Tolcapone Amine Derivative; Tolcapone Amine Glucuronide; Tolcapone 3-Beta-D-Glucuronide; Tempol 1-O-Glucuronide And 4-O-Glucoside; Tempol 4-O-Glucoside; Tempol 4-O-Glucuronide; Tempol Hydroxylamine; Trehalose; L-tryptophan; thiomethyl-sulphoxide-acetaminophen-glucuronide; L-tyrosine; uracil; L-valine; Zinc.